Chlorocyclohexane and chlorobenzene degradation - Mixta hanseatica
KEGG pathway mhan00361
Organism: Mixta hanseatica (Prokaryotes > Bacteria > Enterobacteria > Mixta)
Genes are placed on KEGG's reference pathway by orthology. The organism may not use every step.
Only part of this genome's gene assignments is listed here.
Class: Metabolism > Xenobiotics biodegradation and metabolism

## Reactions
  2,5-Dichloro-carboxymethylenebut-2-en-4-olide => 2,5-Dichloro-4-oxohex-2-enedioate. 2,5-Dichloro-carboxymethylenebut-2-en-4-olide + H2O <=> 2,5-Dichloro-4-oxohex-2-enedioate (R06835, EC 3.1.1.45). Catalysed by carboxymethylenebutenolidase: K6958_18190, K6958_18995.
  cis-2-Chloro-4-carboxymethylenebut-2-en-1,4-olide => 2-Chloromaleylacetate. cis-2-Chloro-4-carboxymethylenebut-2-en-1,4-olide + H2O <=> 2-Chloromaleylacetate (R05511, EC 3.1.1.45). Catalysed by carboxymethylenebutenolidase: K6958_18190, K6958_18995.
  trans-4-Carboxymethylenebut-2-en-4-olide => 2-Maleylacetate. trans-4-Carboxymethylenebut-2-en-4-olide + H2O <=> 2-Maleylacetate (R06838, EC 3.1.1.45). Catalysed by carboxymethylenebutenolidase: K6958_18190, K6958_18995.
  cis-4-Carboxymethylenebut-2-en-4-olide => 2-Maleylacetate. cis-4-Carboxymethylenebut-2-en-4-olide + H2O <=> 2-Maleylacetate (R03893, EC 3.1.1.45). Catalysed by carboxymethylenebutenolidase: K6958_18190, K6958_18995.
  Protoanemonin => cis-Acetylacrylate. Protoanemonin + H2O <=> cis-Acetylacrylate (R05510, EC 3.1.1.45). Catalysed by carboxymethylenebutenolidase: K6958_18190, K6958_18995.
  2,3,5-Trichlorodienelactone => 2,3,5-Trichloromaleylacetate. 2,3,5-Trichlorodienelactone + H2O <=> 2,3,5-Trichloromaleylacetate (R09136, EC 3.1.1.45). Catalysed by carboxymethylenebutenolidase: K6958_18190, K6958_18995.
